Photosynthesis > photophosphorylation > photosystem I > LHC-I complex > component LHCa4
Spirodela polyrhiza, MapMan bin assignment (PLAZA 5.0)

Identifier: 1.1.4.1.4
Parent bin: Photosynthesis > photophosphorylation > photosystem I > LHC-I complex

Genes assigned to this bin (2):
- Spipo20G0037300
- Spipo2G0037000
